Organism: Gibbsiella quercinecans FRB97, genome GCF_002291425.1 (Gammaproteobacteria); 10 of 10 orthologous groups of one pathway present.

- PyrB, Asparta (COG0540; Hte carbamoyltransferase, catalytic subunit): AWC35_RS14485 (WP_095846962.1, 311 aa)
- PyrC, Dihydroorotase (COG0418; EC 3.5.2.3): AWC35_RS01200 (WP_095844663.1, 349 aa)
  (S)-dihydroorotate + H2O = N-carbamoyl-L-aspartate + H(+)
- AllB, Dihydroorotase (COG0044; EC 3.5.2.3): AWC35_RS01880 (WP_095844776.1, 478 aa), AWC35_RS02130 (WP_269467118.1, 469 aa), AWC35_RS14980 (WP_095847050.1, 475 aa), AWC35_RS17755 (WP_095847535.1, 472 aa)
  (S)-dihydroorotate + H2O = N-carbamoyl-L-aspartate + H(+)
- PyrD, Dihydroorotate dehydrogenase (COG0167; EC 1.3.5.2): AWC35_RS02120 (WP_095844820.1, 1035 aa), AWC35_RS20910 (WP_095848084.1, 336 aa)
  (S)-dihydroorotate + a quinone = orotate + a quinol
- PyrE, Orotate phosphoribosyltransferase (COG0461; EC 2.4.2.10): AWC35_RS12290 (WP_095846587.1, 213 aa)
  orotidine 5'-phosphate + diphosphate = orotate + 5-phospho-alpha-D-ribose 1-diphosphate
- PyrF, Orotidine-5'-phosphate decarboxylase (COG0284; EC 4.1.1.23): AWC35_RS25120 (WP_183096463.1, 242 aa)
  orotidine 5'-phosphate + H(+) = UMP + CO2
- Adk, Adenylate kinase (COG0563; EC 2.7.4.3): AWC35_RS04810 (WP_095845292.1, 177 aa), AWC35_RS06415 (WP_095845567.1, 214 aa)
  AMP + ATP = 2 ADP
- PyrH, Uridylate kinase (COG0528; EC 2.7.4.22): AWC35_RS17285 (WP_095847453.1, 241 aa)
  UMP + ATP = UDP + ADP
- Ndk, Nucleoside diphosphate kinase (COG0105; EC 2.7.4.6): AWC35_RS18170 (WP_095847608.1, 141 aa)
  (1) a ribonucleoside 5'-diphosphate + ATP = a ribonucleoside 5'-triphosphate + ADP. (2) a 2'-deoxyribonucleoside 5'-diphosphate + ATP = a 2'-deoxyribonucleoside 5'-triphosphate + ADP
- PyrG, CTP synthase (UTP-ammonia lyase) (COG0504; EC 6.3.4.2): AWC35_RS08645 (WP_095845956.1, 545 aa), AWC35_RS24640 (WP_095848719.1, 394 aa)
  UTP + L-glutamine + ATP + H2O = CTP + L-glutamate + ADP + phosphate + 2 H(+)

Pathway or system: Pyrimidine biosynthesis.
